Pathway: Alanine, aspartate and glutamate metabolism - Symbiobacterium thermophilum
KEGG pathway sth00250
Organism: Symbiobacterium thermophilum (Prokaryotes > Bacteria > Clostridia > Symbiobacterium)
Genes are placed on KEGG's reference pathway by orthology. The organism may not use every step.
Class: Metabolism > Amino acid metabolism

## GABA (gamma-Aminobutyrate) shunt (module M00027, partly present)
Step 1: L-Glutamate => 4-Aminobutanoate. Reaction R00261. No gene is listed for this step.
Step 2: 4-Aminobutanoate <=> Succinate semialdehyde. 4-Aminobutanoate + 2-Oxoglutarate <=> Succinate semialdehyde + L-Glutamate (R01648, EC 2.6.1.19). Catalysed by 4-aminobutyrate aminotransferase / (S)-3-amino-2-methylpropionate transaminase / 5-aminovalerate transaminase: STH616.
Step 3: Succinate semialdehyde => Succinate. Succinate semialdehyde + NAD+ + H2O <=> Succinate + NADH + H+ (R00713, EC 1.2.1.16). Catalysed by succinate-semialdehyde dehydrogenase / glutarate-semialdehyde dehydrogenase: STH722. Alternatively: Succinate semialdehyde + NADP+ + H2O <=> Succinate + NADPH + H+ (R00714, EC 1.2.1.16, 1.2.1.79). Catalysed by succinate-semialdehyde dehydrogenase / glutarate-semialdehyde dehydrogenase: STH722.

## Further reactions
* L-Glutamate <=> Ammonia + 2-Oxoglutarate. L-Glutamate + NAD+ + H2O <=> 2-Oxoglutarate + Ammonia + NADH + H+ (R00243, EC 1.4.1.2). Catalysed by glutamate dehydrogenase: STH1196, STH2805.
* L-Glutamate <=> Ammonia + 2-Oxoglutarate. L-Glutamate + NADP+ + H2O <=> 2-Oxoglutarate + Ammonia + NADPH + H+ (R00248, EC 1.4.1.13). Catalysed by glutamate synthase (NADPH) large chain: STH230.
* L-Glutamine + 2-Oxoglutarate => L-Glutamate. 2 L-Glutamate + NADP+ <=> L-Glutamine + 2-Oxoglutarate + NADPH + H+ (R00114, EC 1.4.1.13). Catalysed by glutamate synthase (NADPH) large chain: STH230.
* L-Glutamate => L-Glutamine. ATP + L-Glutamate + Ammonia <=> ADP + Orthophosphate + L-Glutamine (R00253, EC 6.3.1.2). Catalysed by glutamine synthetase: STH198.
* L-Glutamine => Ammonia + L-Glutamate. L-Glutamine + H2O <=> L-Glutamate + Ammonia (R00256, EC 3.5.1.2, 6.3.5.5). Catalysed by carbamoyl-phosphate synthase large subunit: carB (STH1204); carbamoyl-phosphate synthase small subunit: carA (STH1203); phosphoribosylformylglycinamidine synthase subunit PurQ / glutaminase: STH2856.
* L-Glutamine => Carbamoyl phosphate. 2 ATP + L-Glutamine + HCO3- + H2O <=> 2 ADP + Orthophosphate + L-Glutamate + Carbamoyl phosphate (R00575, EC 6.3.5.5). Catalysed by carbamoyl-phosphate synthase large subunit: carB; carbamoyl-phosphate synthase small subunit: carA.
* L-Glutamine => D-Glucosamine 6-phosphate. L-Glutamine + D-Fructose 6-phosphate <=> L-Glutamate + D-Glucosamine 6-phosphate (R00768, EC 2.6.1.16). Catalysed by glutamine---fructose-6-phosphate transaminase (isomerizing): STH1279, STH196.
* L-Glutamine => 5-Phosphoribosylamine. 5-Phosphoribosylamine + Diphosphate + L-Glutamate <=> L-Glutamine + 5-Phospho-alpha-D-ribose 1-diphosphate + H2O (R01072, EC 2.4.2.14). Catalysed by amidophosphoribosyltransferase: STH2854.
* (S)-1-Pyrroline-5-carboxylate <=> L-Glutamate. (S)-1-Pyrroline-5-carboxylate + NAD+ + 2 H2O <=> L-Glutamate + NADH + H+ (R00707, EC 1.2.1.88). Catalysed by 1-pyrroline-5-carboxylate dehydrogenase: STH2741, STH646.
* (S)-1-Pyrroline-5-carboxylate <=> L-Glutamate. (S)-1-Pyrroline-5-carboxylate + NADP+ + 2 H2O <=> L-Glutamate + NADPH + H+ (R00708, EC 1.2.1.88). Catalysed by 1-pyrroline-5-carboxylate dehydrogenase: STH2741, STH646.
* Pyruvate => L-Alanine. L-Alanine + NAD+ + H2O <=> Pyruvate + Ammonia + NADH + H+ (R00396, EC 1.4.1.1). Catalysed by alanine dehydrogenase: STH1822.
* L-Alanine => Pyruvate. L-Alanine + Glyoxylate <=> Pyruvate + Glycine (R00369, EC 2.6.1.44). Catalysed by alanine-glyoxylate transaminase / serine-glyoxylate transaminase / serine-pyruvate transaminase: STH3178.
* L-Aspartate <=> Oxaloacetate. L-Aspartate + 2-Oxoglutarate <=> Oxaloacetate + L-Glutamate (R00355, EC 2.6.1.1). Catalysed by aspartate aminotransferase: STH1030.
* L-Aspartate => Fumarate. L-Aspartate <=> Fumarate + Ammonia (R00490, EC 4.3.1.1). Catalysed by aspartate ammonia-lyase: STH833.
* L-Aspartate <=> L-Asparagine. ATP + L-Aspartate + L-Glutamine + H2O <=> AMP + Diphosphate + L-Asparagine + L-Glutamate (R00578, EC 6.3.5.4). Catalysed by asparagine synthase (glutamine-hydrolysing): STH231, STH259.
* L-Aspartate => N6-(1,2-Dicarboxyethyl)-AMP. GTP + IMP + L-Aspartate <=> GDP + Orthophosphate + N6-(1,2-Dicarboxyethyl)-AMP (R01135, EC 6.3.4.4). Catalysed by adenylosuccinate synthase: STH3314.
* N6-(1,2-Dicarboxyethyl)-AMP => Fumarate. N6-(1,2-Dicarboxyethyl)-AMP <=> Fumarate + AMP (R01083, EC 4.3.2.2). Catalysed by adenylosuccinate lyase: STH2860.
* L-Aspartate => N-Carbamoyl-L-aspartate. Carbamoyl phosphate + L-Aspartate <=> Orthophosphate + N-Carbamoyl-L-aspartate (R01397, EC 2.1.3.2). Catalysed by aspartate carbamoyltransferase catalytic subunit: STH1257.
* L-Aspartate => N-(L-Arginino)succinate. ATP + L-Citrulline + L-Aspartate <=> AMP + Diphosphate + N-(L-Arginino)succinate (R01954, EC 6.3.4.5). Catalysed by argininosuccinate synthase: STH2874.
* N-(L-Arginino)succinate => Fumarate. N-(L-Arginino)succinate <=> Fumarate + L-Arginine (R01086, EC 4.3.2.1). Catalysed by argininosuccinate lyase: STH2750, STH486.
